Gluconeogenesis in Hyperthermus butylicus DSM 5456

Class: Carbohydrate biosynthesis. Proteins placed by automatic annotation (unreviewed entries).

Member: phosphoenolpyruvate carboxykinase (GTP) (EC 4.1.1.32). Genes: pckG (Hbut_1445, A2BMQ8)
  oxaloacetate + GTP = phosphoenolpyruvate + GDP + CO2 [RHEA:10388]
Member: fructose-bisphosphatase (EC 3.1.3.11); fructose-bisphosphate aldolase (EC 4.1.2.13). Genes: fbp (Hbut_0487, A2BK38)
  beta-D-fructose 1,6-bisphosphate + H2O = beta-D-fructose 6-phosphate + phosphate [RHEA:11064]
  beta-D-fructose 1,6-bisphosphate = D-glyceraldehyde 3-phosphate + dihydroxyacetone phosphate [RHEA:14729]
Member: triose-phosphate isomerase (EC 5.3.1.1). Genes: tpiA (Hbut_0946, A2BLD3)
  D-glyceraldehyde 3-phosphate = dihydroxyacetone phosphate [RHEA:18585]
